FoF1-type ATP synthase in Kozakia baliensis DSM 14400

Genome GCF_001787335.1 (Alphaproteobacteria); 9 of 12 orthologous groups present.

- AtpA, FoF1-type ATP synthase, alpha subunit (COG0056; EC 7.1.2.2): A0U89_RS11285 (WP_070403200.1, 511 aa)
- AtpD, FoF1-type ATP synthase, beta subunit (COG0055; EC 7.1.2.2): A0U89_RS11275 (WP_070403198.1, 487 aa)
- AtpG, FoF1-type ATP synthase, gamma subunit (COG0224; EC 7.1.2.2): A0U89_RS11280 (WP_070403199.1, 291 aa)
- AtpH, FoF1-type ATP synthase, delta subunit (COG0712; EC 7.1.2.2): A0U89_RS11290 (WP_070403792.1, 182 aa)
- AtpC, FoF1-type ATP synthase, epsilon subunit (COG0355; EC 7.1.2.2): A0U89_RS11270 (WP_070403197.1, 139 aa)
- AtpB, FoF1-type ATP synthase, membrane subunit a (COG0356; EC 7.1.2.2): A0U89_RS12915 (WP_029604046.1, 249 aa)
- AtpF, FoF1-type ATP synthase, membrane subunit b or b' (COG0711; EC 7.1.2.2): A0U89_RS12900 (WP_070403403.1, 175 aa), A0U89_RS12905 (WP_035978956.1, 200 aa)
- AtpE, FoF1-type ATP synthase, membrane subunit c/Archaeal/vacuolar-type H+-ATPase, subunit K (COG0636; EC 7.1.2.2): A0U89_RS12910 (WP_023977841.1, 74 aa)
- AtpZ, FoF1-type ATP synthase AtpZ/Atp1/AtpQ subunit, putative Ca2+/Mg2+ transporter (COG5336; EC 7.1.2.2): A0U89_RS12920 (WP_227004236.1, 113 aa)
Not found in this genome: AtpI (COG3312), Atp1 (COG5756), AtpR (COG5757)
